Wood Ljungadhl Pathway in Acetitomaculum ruminis DSM 5522
Subsystem of EMBL GEMs Acetitomaculum ruminis DSM 5522, a genome-scale metabolic model of Acetitomaculum ruminis DSM 5522. It holds 5 reactions and 13 genes.
The model file names no subsystems; reactions are grouped by the subsystem or pathway that their identifiers have in BiGG, VMH, KEGG or MetaCyc, so a group may be only a fragment of its pathway.

1. Carbon monoxide dehydrogenase / acetyl-CoA synthase 2 (CODH4)
   H2O + Carbon monoxide + Ferredoxin (oxidized form 4:2) -> CO2 + 2 H+ + Ferredoxin (reduced form 4:2)  (cytosol)
   Genes: WP_092874480.1

2. CODH/Acetyl-CoA synthase (Wood-Ljundahl) (CODH_ACS)
   CO2 + CoA + H+ + Ferredoxin (reduced form 4:2) + Methylcorrinoid iron sulfur protein -> Acetyl-CoA + H2O + Ferredoxin (oxidized form 4:2) + Corrinoid Iron sulfur protein  (cytosol)
   Genes: WP_092869798.1 and WP_092871643.1 and WP_092871645.1 and WP_092874299.1 and WP_092874302.1 and WP_092874305.1 and WP_092874943.1 and WP_092874946.1

3. Methyltetrahydrofolate:corrinoid/iron-sulfur protein methyltransferase (MeTr) (METR)
   5-Methyltetrahydrofolate + Corrinoid Iron sulfur protein <-> 5,6,7,8-Tetrahydrofolate + Methylcorrinoid iron sulfur protein  (cytosol)
   Genes: WP_092874940.1

4. 5,10-methylenetetrahydrofolate reductase (Ferredoxin) Electron bifurcating (MTHFR5)
   H+ + 5,10-Methylenetetrahydrofolate + 2 NADH + Ferredoxin (oxidized form 4:2) <-> 5-Methyltetrahydrofolate + 2 NAD+ + Ferredoxin (reduced form 4:2)  (cytosol)
   Genes: WP_092869787.1 and WP_092869788.1

5. Formate Dehydrogenase(Ferredoxin dependent) (FDH7)
   CO2 + H+ + Ferredoxin (reduced form 4:2) -> Formate + Ferredoxin (oxidized form 4:2)  (cytosol)
   Genes: WP_092872286.1

Genes: WP_092874480.1, WP_092869798.1, WP_092871643.1, WP_092871645.1, WP_092874299.1, WP_092874302.1, WP_092874305.1, WP_092874943.1, WP_092874946.1, WP_092872286.1, WP_092874940.1, WP_092869787.1, WP_092869788.1